Organism: Vitis vinifera
Source: GrapeCyc enzyme list, placed on PMN pathways by enzyme name (computationally predicted pathway/genome database)

Reaction steps:
1. ATP + β-D-fructofuranose 6-phosphate => H+ + ADP + β-D-fructofuranose 1,6-bisphosphate (EC 2.7.1.11)
   enzyme: 6-phosphofructokinase, encoded by Vitvi14g01938, Vitvi04g00040, Vitvi10g00212, Vitvi11g00237, Vitvi16g00381, Vitvi07g01462
2. β-D-fructofuranose 6-phosphate + diphosphate => H+ + phosphate + β-D-fructofuranose 1,6-bisphosphate (EC 2.7.1.90)
   enzyme: diphosphate:fructose-6-phosphate 1-phosphotransferase, encoded by Vitvi10g00129, Vitvi10g04207, Vitvi05g04255, Vitvi12g00427, Vitvi18g00037
3. β-D-fructofuranose 1,6-bisphosphate <=> glycerone phosphate + D-glyceraldehyde 3-phosphate (EC 4.1.2.13)
   enzyme: fructose-bisphosphate aldolase, encoded by Vitvi08g01506, Vitvi19g00904, Vitvi04g01421, Vitvi01g00360, Vitvi03g00048
   follows step 1
4. glycerone phosphate <=> D-glyceraldehyde 3-phosphate (EC 5.3.1.1)
   enzyme: triose-phosphate isomerase, encoded by Vitvi13g00288, Vitvi06g00472, Vitvi03g00097
5. D-glyceraldehyde 3-phosphate + phosphate + NAD+ <=> H+ + 3-phospho-D-glyceroyl phosphate + NADH (EC 1.2.1.12)
   enzyme: glyceraldehyde-3-phosphate dehydrogenase, encoded by Vitvi01g01538, Vitvi01g01807, Vitvi08g04040, Vitvi18g04756, Vitvi18g04765, Vitvi00g00447, Vitvi00g04052, Vitvi19g01710, Vitvi14g04435, Vitvi00g04663, Vitvi14g01424, Vitvi17g01598, Vitvi14g01600, Vitvi18g00068
   follows step 3
6. 3-phospho-D-glyceroyl phosphate + ADP <=> 3-phospho-D-glycerate + ATP (EC 2.7.2.3)
   enzyme: phosphoglycerate kinase, encoded by Vitvi08g00999, Vitvi19g01690, Vitvi19g01692
7. D-glyceraldehyde 3-phosphate + NADP+ + H2O => 2 H+ + 3-phospho-D-glycerate + NADPH (EC 1.2.1.9)
   enzyme: NADP-dependent glyceraldehyde-3-phosphate dehydrogenase, encoded by Vitvi15g04362, Vitvi04g00515, Vitvi11g00686, Vitvi12g00130
   follows step 4
8. 3-phospho-D-glycerate <=> 2-phospho-D-glycerate (EC 5.4.2.12)
   enzyme: 2,3-bisphosphoglycerate-independent phosphoglycerate mutase, encoded by Vitvi12g02623, Vitvi17g00059, Vitvi08g00018, Vitvi14g02903, Vitvi14g04457
   follows step 6
9. 2-phospho-D-glycerate <=> phosphoenolpyruvate + H2O (EC 4.2.1.11)
   enzyme: enolase, encoded by Vitvi17g00413, Vitvi08g01520, Vitvi18g04480, Vitvi15g04435, Vitvi16g00831, Vitvi11g01355, Vitvi06g00574
10. H+ + phosphoenolpyruvate + ADP => pyruvate + ATP (EC 2.7.1.40)
   enzyme: pyruvate kinase, encoded by Vitvi16g04437, Vitvi07g02420, Vitvi07g02421, Vitvi03g00723, Vitvi07g04425, Vitvi08g00017, Vitvi08g01539, Vitvi08g01662, Vitvi08g01664, Vitvi08g01836, Vitvi13g00723, Vitvi10g01568, Vitvi15g04078, Vitvi15g04196, Vitvi10g04483, Vitvi02g00684, Vitvi05g00871, Vitvi16g01182, Vitvi06g00021, Vitvi05g00612, Vitvi07g00062, Vitvi07g00321
11. coenzyme A + a [pyruvate dehydrogenase E2 protein] N6-S-acetyldihydrolipoyl-L-lysine => acetyl-CoA + a [pyruvate dehydrogenase E2 protein] N6-dihydrolipoyl-L-lysine (EC 2.3.1.12)
   enzyme: lipoate acetyltransferase, encoded by Vitvi08g00103, Vitvi18g01677, Vitvi18g01744, Vitvi09g00151, Vitvi13g00719, Vitvi11g00147, Vitvi01g00274
   follows step 13
12. a [pyruvate dehydrogenase E2 protein] N6-dihydrolipoyl-L-lysine + NAD+ => a [pyruvate dehydrogenase E2 protein] N6-lipoyl-L-lysine + NADH + H+ (EC 1.8.1.4)
   enzyme: dihydrolipoamide dehydrogenase, encoded by Vitvi07g02347, Vitvi07g04751, Vitvi08g04095, Vitvi09g01026, Vitvi14g02478, Vitvi15g04027, Vitvi05g00100, Vitvi05g00207, Vitvi02g04080, Vitvi06g01260, Vitvi14g00104
13. pyruvate + a [pyruvate dehydrogenase E2 protein] N6-lipoyl-L-lysine + H+ => a [pyruvate dehydrogenase E2 protein] N6-S-acetyldihydrolipoyl-L-lysine + CO2 (EC 1.2.4.1)
   enzyme: pyruvate:[dihydrolipoyllysine-residue acetyltransferase]-lipoyllysine 2-oxidoreductase, encoded by Vitvi17g00060, Vitvi15g00883, Vitvi01g01724, Vitvi09g01301, Vitvi04g00197, Vitvi02g00252, Vitvi10g04440, Vitvi04g02037, Vitvi06g00808, Vitvi01g00861
14. fumarate + H2O <=> (S)-malate (EC 4.2.1.2)
   enzyme: fumarase C, encoded by Vitvi12g04268, Vitvi08g04006, Vitvi00g04120, Vitvi00g04393, Vitvi14g00138, Vitvi07g00362
   follows step 22
15. (S)-malate + NAD+ <=> oxaloacetate + NADH + H+ (EC 1.1.1.37)
   enzyme: malate dehydrogenase, encoded by Vitvi07g03070, Vitvi07g04157, Vitvi03g00785, Vitvi01g02240, Vitvi08g04046, Vitvi01g04006, Vitvi14g01964, Vitvi09g00301, Vitvi03g04328, Vitvi04g00009, Vitvi13g00700, Vitvi19g00138, Vitvi10g00554, Vitvi19g01442, Vitvi00g04086, Vitvi00g04111, Vitvi11g00272, Vitvi00g04378, Vitvi00g04380, Vitvi02g01526, Vitvi15g00628, Vitvi17g00607
16. acetyl-CoA + H2O + oxaloacetate => citrate + coenzyme A + H+ (EC 2.3.3.3, 2.3.3.16, 2.3.3.1)
   enzyme: citrate synthase, encoded by Vitvi03g04237, Vitvi13g01832, Vitvi12g00008, Vitvi14g01050
17. citrate <=> cis-aconitate + H2O (EC 4.2.1.3)
   enzyme: aconitase, encoded by Vitvi19g00502, Vitvi12g00505, Vitvi04g01535
18. cis-aconitate + H2O <=> D-threo-isocitrate (EC 4.2.1.3)
   enzyme: aconitase, encoded by Vitvi19g00502, Vitvi12g00505, Vitvi04g01535
19. NAD+ + D-threo-isocitrate => 2-oxoglutarate + NADH + CO2 (EC 1.1.1.286, 1.1.1.41)
   enzyme: isocitrate dehydrogenase, encoded by Vitvi14g01732, Vitvi08g01021, Vitvi19g01771, Vitvi04g00860, Vitvi04g01557, Vitvi03g00197
20. 2-oxoglutarate + coenzyme A + NAD+ => succinyl-CoA + CO2 + NADH (EC 1.2.1.105)
   no enzyme is linked to this step in the database
21. succinyl-CoA + ADP + phosphate <=> succinate + coenzyme A + ATP (EC 6.2.1.5)
   enzyme: succinyl-CoA synthetase, encoded by Vitvi10g01386, Vitvi15g04095, Vitvi14g04336, Vitvi17g01162, Vitvi07g00637
22. an electron-transfer quinone + succinate [in] <=> an electron-transfer quinol + fumarate [in] (EC 1.3.5.1; location: inner membrane (sensu Gram-negative Bacteria))
   enzyme: succinate dehydrogenase, encoded by Vitvi18g00813, Vitvi09g01869, Vitvi00g04223, Vitvi14g00370, Vitvi15g04593, Vitvi04g01280, Vitvi17g01531, Vitvi07g00720, Vitvi07g01360, Vitvi14g01627

Genes (158): Vitvi14g01938, Vitvi04g00040, Vitvi10g00212, Vitvi11g00237, Vitvi16g00381, Vitvi07g01462, Vitvi10g00129, Vitvi10g04207, Vitvi05g04255, Vitvi12g00427, Vitvi18g00037, Vitvi08g01506, Vitvi19g00904, Vitvi04g01421, Vitvi01g00360, Vitvi03g00048, Vitvi13g00288, Vitvi06g00472, Vitvi03g00097, Vitvi01g01538, Vitvi01g01807, Vitvi08g04040, Vitvi18g04756, Vitvi18g04765, Vitvi00g00447, Vitvi00g04052, Vitvi19g01710, Vitvi14g04435, Vitvi00g04663, Vitvi14g01424, Vitvi17g01598, Vitvi14g01600, Vitvi18g00068, Vitvi08g00999, Vitvi19g01690, Vitvi19g01692, Vitvi15g04362, Vitvi04g00515, Vitvi11g00686, Vitvi12g00130, Vitvi12g02623, Vitvi17g00059, Vitvi08g00018, Vitvi14g02903, Vitvi14g04457, Vitvi17g00413, Vitvi08g01520, Vitvi18g04480, Vitvi15g04435, Vitvi16g00831, Vitvi11g01355, Vitvi06g00574, Vitvi16g04437, Vitvi07g02420, Vitvi07g02421, Vitvi03g00723, Vitvi07g04425, Vitvi08g00017, Vitvi08g01539, Vitvi08g01662, Vitvi08g01664, Vitvi08g01836, Vitvi13g00723, Vitvi10g01568, Vitvi15g04078, Vitvi15g04196, Vitvi10g04483, Vitvi02g00684, Vitvi05g00871, Vitvi16g01182, Vitvi06g00021, Vitvi05g00612, Vitvi07g00062, Vitvi07g00321, Vitvi08g00103, Vitvi18g01677, Vitvi18g01744, Vitvi09g00151, Vitvi13g00719, Vitvi11g00147, Vitvi01g00274, Vitvi07g02347, Vitvi07g04751, Vitvi08g04095, Vitvi09g01026, Vitvi14g02478, Vitvi15g04027, Vitvi05g00100, Vitvi05g00207, Vitvi02g04080, Vitvi06g01260, Vitvi14g00104, Vitvi17g00060, Vitvi15g00883, Vitvi01g01724, Vitvi09g01301, Vitvi04g00197, Vitvi02g00252, Vitvi10g04440, Vitvi04g02037, Vitvi06g00808, Vitvi01g00861, Vitvi12g04268, Vitvi08g04006, Vitvi00g04120, Vitvi00g04393, Vitvi14g00138, Vitvi07g00362, Vitvi07g03070, Vitvi07g04157, Vitvi03g00785, Vitvi01g02240, Vitvi08g04046, Vitvi01g04006, Vitvi14g01964, Vitvi09g00301, Vitvi03g04328, Vitvi04g00009, Vitvi13g00700, Vitvi19g00138, Vitvi10g00554, Vitvi19g01442, Vitvi00g04086, Vitvi00g04111, Vitvi11g00272, Vitvi00g04378, Vitvi00g04380, Vitvi02g01526, Vitvi15g00628, Vitvi17g00607, Vitvi03g04237, Vitvi13g01832, Vitvi12g00008, Vitvi14g01050, Vitvi19g00502, Vitvi12g00505, Vitvi04g01535, Vitvi14g01732, Vitvi08g01021, Vitvi19g01771, Vitvi04g00860, Vitvi04g01557, Vitvi03g00197, Vitvi10g01386, Vitvi15g04095, Vitvi14g04336, Vitvi17g01162, Vitvi07g00637, Vitvi18g00813, Vitvi09g01869, Vitvi00g04223, Vitvi14g00370, Vitvi15g04593, Vitvi04g01280, Vitvi17g01531, Vitvi07g00720, Vitvi07g01360, Vitvi14g01627

Pathway name: superpathway of cytosolic glycolysis (plants), pyruvate dehydrogenase and TCA cycle

Identifier: PWY-5464
Pathway class: Generation of Precursor Metabolites and Energy
Sub-pathways: TCA cycle II (plants and fungi); glycolysis IV (plant cytosol); pyruvate decarboxylation to acetyl CoA
Linked pathways: β-D-fructofuranose 6-phosphate -> sucrose degradation III (sucrose invertase)
Expected taxonomic range: Viridiplantae
Evidence in the reference record: author statement, experimental
References: PMID 16798850

Summary (from the reference record of this pathway):
The glycolysis pathway represented here is also known as the 'Embden-Meyerhof-Parnas pathway'. First identified in yeast cells and mammalian tissue, it is now also seen as the 'central' metabolic pathway in plants, and can be found, if at least in part, in all organisms. Glycolysis has evolved as a catabolic anaerobic pathway that fulfills two essential functions: i) it oxidizes hexoses to generate ATP, reductants and pyruvate, and ii) it is an amphibolic pathway (pathway that involves both catabolism and anabolism) because it can reversibly produce hexoses from various low-molecular weight molecules. The ultimate purpose of the pathway is to convert carbon in its reduced form in storage carbohydrates (e.g. glycogen, starch and simpler carbohydrates such as sucrose, D-glucose and D-galactose). In plants, glycolysis is the predominant pathway fueling respiration (see TCA cycle) because, unlike animal mitochondria, plant mitochondria rarely respire fatty acids. In plants, this pathway occurs in two different subcellular locations: the cytosol and plastids, which are the sites of sucrose degradation III and starch degradation II, respectively. Whereas the plastidic glycolysis pathway (see glycolysis I) is identical to the conventional microbial glycolysis, the cytosolic pathway (i.e. this pathway) is slightly modified. These pathways can interact with one another though the action of highly selective transporters present in the inner plastid envelope. In chloroplasts in the dark, as well as in plastids of non-photosynthetic tissues, the primary function of glycolysis I is the degradation of starch to generate carbon skeletons, reductants and ATP for anabolic pathways such as that of fatty acid biosynthesis initiation I via acetyl-CoA biosynthesis (from pyruvate). In the cytosol, the same products are generated from the degradation of sucrose. The pathway starts with β-D-glucose-6-phosphate, which is made available from a variety of sources (in the plant plastids, it results from starch degradation II). The first committed step of glycolysis is the reversible conversion of β-D-glucose-6-phosphate into D-fructose-6-phosphate by an hexose phosphate isomerase, which changes the pyranose configuration of glucose into the furanose configuration of fructose. The second step is catalyzed by a phosphofructokinase in the presence of ATP; this step is irreversible (in the cytosol of plants, see sucrose degradation III, an alternative enzyme uses diphosphate instead of ATP). The third step is catalyzed by an aldolase which cleaves fructose-1,6-bisphosphate into interconvertable (they are keto-enol tautomers) two three-carbon fragments: D-glyceraldehyde-3-phosphate and dihydroxyacetone phosphate. The interconversion of these tautomers is facilitated by a triose phosphate isomerase. The following reaction, which adds one phosphate residue to D-glyceraldehyde-3-phosphate to form 1,3-bisphospho-D-glycerate, is freely reversible and requires NAD+ and phosphate. The next step releases one molecule of ATP during the conversion of 1,3-bisphospho-D-glycerate into 3-phospho-D-glycerate by a Mg2+-dependent glyceraldehyde-3-phosphate kinase. The next step requires little energy change and leads to the reversible transfer of a phosphate group from the 3- to the 2-hydroxyl group of glycerate, leading to the formation of 2-phospho-D-glycerate. The removal of a molecule of water by an enolase in the presence of Mg2+ converts 2-phospho-D-glycerate into phosphoenolpyruvate. The final step of glycolysis involves the ketolization of phosphoenolpyruvate to pyruvate by a pyruvate kinase, leading to the release of a molecule of ATP. In the cytosol, there are two alternative reactions to the plastidic pathway: EC 2.7.1.90 and EC 1.2.1.9. The former represents an alternative to EC 2.7.1.11; this reaction utilizes diphosphate rather than ATP to convert D-fructose-6-phosphate to fructose-1,6-bisphosphate. The plant cytosol lacks soluble inorganic alkaline pyrophosphatases (PPiases) and, consequently, contains higher concentrations of diphosphate (up to 0.3 mM ). It has been proposed that the utilization of pyrophosphate rather than that of ATP in glycolysis is favored under nutritional Pi deprivation or oxygen deficiency [PMID 15012287]. The latter reaction, EC 1.2.1.9, provides a bypass between D-glyceraldehyde-3-phosphate and 3-phospho-D-glycerate, which allows for their conversion without phosphorylation by a non-phosphorylating glyceraldehyde 3-P dehydrogenase [PMID 15012287, 16927206]. This reaction produces NADPH but not ATP. The overall process, which requires the initial investment of one molecule of ATP to produce fructose-1,6-bisphosphate, yields four molecules of ATP and two molecules of NADH for every molecule of hexose fed to the system. The fate of the final product of glycolysis, pyruvate, depends on the state of the oxygen supply and can be consumed, for example, by the TCA cycle via the formation acetyl-CoA in aerobic conditions, or degraded to ethanol or lactate under anaerobic conditions (see sucrose degradation to ethanol and lactate (anaerobic)).
